INPP5D: predicted functional interactions
Reactome functional interaction network. Organism: Homo sapiens.

- INPP5D has a predicted functional interaction (classifier score) with CD22 (0.93), CRKL (0.96), DOK2 (0.95), FGR (0.89), LCP2 (0.89), LY9 (0.91), PSTPIP1 (0.89), SH3KBP1 (0.91), SLAMF1 (0.94), SLAMF7 (0.88).